# Mismatch repair - Solea senegalensis (Senegalese sole)
KEGG pathway ssen03430
Organism: Solea senegalensis (Senegalese sole) (Eukaryotes > Animals > Fishes > other Teleostei)
Projected from a reference pathway through KEGG orthologs, so not all of it need apply to this organism.
Class: Genetic Information Processing > Replication and repair

Genes:
- pold1 (122785919): DNA polymerase delta catalytic subunit [K02327; EC 2.7.7.7]
- pold2 (122769736): DNA polymerase delta subunit 2 [K02328]
- ssbp1 (122765986): single-stranded DNA-binding protein, mitochondrial [K03111]
- pold3 (122768456): DNA polymerase delta subunit 3 isoform X1 [K03504]
- pold4 (122770904): DNA polymerase delta subunit 4 [K03505]
- pcna (122768950): proliferating cell nuclear antigen [K04802]
- rpa1 (122774033): replication protein A 70 kDa DNA-binding subunit [K07466]
- 122779791: replication protein A 70 kDa DNA-binding subunit-like isoform X1 [K07466]
- mlh1 (122782275): DNA mismatch repair protein MLH1 [K08734]
- msh2 (122759633): DNA mismatch repair protein MSH2 [K08735]
- msh3 (122769750): DNA mismatch repair protein MSH3 [K08736]
- msh6 (122781622): DNA mismatch repair protein MSH6 [K08737]
- mlh3 (122782997): DNA mismatch repair protein MLH3 [K08739]
- rpa2 (122774711): replication protein A 32 kDa subunit isoform X1 [K10739]
- 122786097: replication protein A 32 kDa subunit-like [K10739]
- rpa3 (122786495): replication protein A 14 kDa subunit [K10740]
- exo1 (122781440): exonuclease 1 [K10746; EC 3.1.-.-]
- lig1 (122774987): DNA ligase 1 [K10747; EC 6.5.1.1, 6.5.1.6, 6.5.1.7]
- rfc1 (122771479): replication factor C subunit 1 [K10754]
- rfc2 (122777681): replication factor C subunit 2/4 [K10755]
- rfc4 (122780553): replication factor C subunit 2/4 [K10755]
- rfc5 (122770092): replication factor C subunit 3/5 [K10756]
- rfc3 (122779378): replication factor C subunit 3/5 [K10756]
- pms2 (122758798): DNA mismatch repair protein PMS2 [K10858]
